AGORA2 Streptococcus mutans ERR2221288: Methionine and cysteine metabolism
Organism: Streptococcus mutans ERR2221288
20 reactions and 14 genes.

1. O-Acetyl-L-homoserine acetate-lyase, EC 2.5.1.49
   O-Acetyl-L-homoserine + Reduced thioredoxin + thiosulfate(2-) <=> Acetate + proton + L-homocysteine + Sulfite + Oxidized thioredoxin  (cytosol)
   Genes: ERR2221288.contigs.RAST.CDS.1203

2. cysteine synthase (Thiosulfate), EC 2.5.1.47
   O-Acetyl-L-serine + Reduced thioredoxin + thiosulfate(2-) <=> Acetate + L-cysteine + proton + Sulfite + Oxidized thioredoxin  (cytosol)
   Genes: ERR2221288.contigs.RAST.CDS.1683

3. Cysteine Desulfhydrase, EC 4.4.1.1
   L-cysteine + Water => Hydrogen sulfide + Ammonium + Pyruvate  (cytosol)
   Genes: ERR2221288.contigs.RAST.CDS.1544

4. O-acetylhomoserine (thiol)-lyase, EC 2.5.1.49
   O-Acetyl-L-homoserine + Hydrogen sulfide => Acetate + proton + L-homocysteine  (cytosol)
   Genes: ERR2221288.contigs.RAST.CDS.1203

5. homocysteine S-methyltransferase, EC 2.1.1.10
   S-Adenosyl-L-methionine + L-homocysteine => S-Adenosyl-L-homocysteine + proton + L-methionine  (cytosol)
   Genes: ERR2221288.contigs.RAST.CDS.715

6. Methyltransferase, EC 2.1.1.-
   5 Methyltetrahydropteroyltri L glutamate + S-Adenosyl-L-homocysteine + proton <=> S-Adenosyl-L-methionine + Tetrahydropteroyltri L glutamate  (cytosol)
   Genes: ERR2221288.contigs.RAST.CDS.1534 or ERR2221288.contigs.RAST.CDS.2030

7. S-adenosylhomocysteine nucleosidase reversible, EC 3.2.2.9
   S-Adenosyl-L-homocysteine + Water <=> Adenine + S-Ribosyl-L-homocysteine  (cytosol)
   Genes: ERR2221288.contigs.RAST.CDS.1400 and ERR2221288.contigs.RAST.CDS.1400

8. S-ribosylhomocysteine cleavage enzyme, EC 4.4.1.21
   S-Ribosyl-L-homocysteine => 4,5-dihydroxy-2,3-pentanedione + L-homocysteine  (cytosol)
   Genes: ERR2221288.contigs.RAST.CDS.1663

9. Homocysteine Methyltransferase, EC 2.1.1.10
   L-homocysteine + S-Methyl-L-methionine => proton + 2 L-methionine  (cytosol)
   Genes: ERR2221288.contigs.RAST.CDS.715

10. Methionine Adenosyltransferase, EC 2.5.1.6
   ATP + Water + L-methionine => S-Adenosyl-L-methionine + hydrogenphosphate + Diphosphate  (cytosol)
   Genes: ERR2221288.contigs.RAST.CDS.1456 or ERR2221288.contigs.RAST.CDS.1455

11. L-methionine-S-oxide reductase, reversible, EC 1.8.4.13, 1.8.4.14
   L-Methionine Sulfoxide + Reduced thioredoxin <=> Water + L-methionine + Oxidized thioredoxin  (cytosol)
   Genes: ERR2221288.contigs.RAST.CDS.1409

12. 5 methyltetrahydropteroyltriglutamate homocysteine S methyltransferase, EC 2.1.1.14
   5 Methyltetrahydropteroyltri L glutamate + L-homocysteine => L-methionine + Tetrahydropteroyltri L glutamate  (cytosol)
   Genes: ERR2221288.contigs.RAST.CDS.2030 or ERR2221288.contigs.RAST.CDS.1534

13. cysteine synthase, EC 2.5.1.47
   O-Acetyl-L-serine + Hydrogen sulfide => Acetate + L-cysteine + proton  (cytosol)
   Genes: ERR2221288.contigs.RAST.CDS.1683

14. O-Acetyl-L-homoserine succinate-lyase (adding cysteine), EC 2.5.1.48
   O-Acetyl-L-homoserine + L-cysteine => Acetate + L-cystathionine + proton  (cytosol)
   Genes: ERR2221288.contigs.RAST.CDS.49

15. cystathionine b-lyase, EC 4.4.1.8
   L-cystathionine + Water => L-homocysteine + Ammonium + Pyruvate  (cytosol)
   Genes: ERR2221288.contigs.RAST.CDS.1544

16. O-succinylhomoserine lyase reversible, EC 4.2.99.9
   L-cysteine + O-Succinyl-L-homoserine <=> L-cystathionine + proton + Succinate  (cytosol)
   Genes: ERR2221288.contigs.RAST.CDS.49

17. O-succinylhomoserine lyase (H2S), irreversible, EC 4.2.99.9
   Hydrogen sulfide + O-Succinyl-L-homoserine => proton + L-homocysteine + Succinate  (cytosol)
   Genes: ERR2221288.contigs.RAST.CDS.1203

18. homoserine O-succinyltransferase, EC 2.3.1.46
   L-homoserine + Succinyl-CoA => Coenzyme A + O-Succinyl-L-homoserine  (cytosol)
   Genes: ERR2221288.contigs.RAST.CDS.1553

19. O-succinylhomoserine lyase (elimination)
   Water + O-Succinyl-L-homoserine => 2-Oxobutanoate + proton + Ammonium + Succinate  (cytosol)
   Genes: ERR2221288.contigs.RAST.CDS.49

20. Serine acetyltransferase (EC 2.3.1.30)
   Acetyl-CoA + L-serine => O-Acetyl-L-serine + Coenzyme A  (cytosol)
   Genes: ERR2221288.contigs.RAST.CDS.250